Organism: Zea mays
Source: MapMan bin assignment (MapMan store resource 537)

Genes assigned to this bin (3):
- LOC100191420 (uncharacterized LOC100191420)
- LOC103631987 (putative leucine-rich repeat receptor-like protein kinase family protein)
- LOC100502154 (putative leucine-rich repeat receptor-like protein kinase family protein)

MapMan bin: Protein modification > phosphorylation > TKL protein kinase superfamily > LRR-VI protein kinase families > protein kinase (LRR-VI-1)
Identifier: 18.4.1.6.1
Parent bin: Protein modification > phosphorylation > TKL protein kinase superfamily > LRR-VI protein kinase families
